7-cyano-7-deazaguanine biosynthesis in Qipengyuania atrilutea

Class: Purine metabolism. Proteins placed by automatic annotation (unreviewed entries).

Member: 7-carboxy-7-deazaguanine synthase (EC 4.3.99.3). Genes: queE (HUV48_10450, A0A850H869)
  6-carboxy-5,6,7,8-tetrahydropterin + H(+) = 7-carboxy-7-carbaguanine + NH4(+) [RHEA:27974]
Member: 7-cyano-7-deazaguanine synthase (EC 6.3.4.20). Genes: queC (HUV48_06450, A0A850H432)
  7-carboxy-7-carbaguanine + NH4(+) + 2 ATP = 7-cyano-7-carbaguanine + 2 AMP + 2 diphosphate + 2 H(+) [RHEA:27982]
